Organism: Dioscorea dumetorum
Source: MapMan bin assignment (PLAZA 5.0)

Genes assigned to this bin (1):
- DDU002G0405

MapMan bin: Cell cycle organisation > organelle division > plastid division > FtsZ ring placement > assembly regulator (PARC6)
Identifier: 13.6.1.2.6
Parent bin: Cell cycle organisation > organelle division > plastid division > FtsZ ring placement
